Organism: Nocardia alba. Proteins placed by automatic annotation (unreviewed entries).

Member: tRNA (guanine(46)-N(7))-methyltransferase (EC 2.1.1.33). Genes: trmB (DFR71_1609, A0A4R1G2P3)
  guanosine(46) in tRNA + S-adenosyl-L-methionine = N(7)-methylguanosine(46) in tRNA + S-adenosyl-L-homocysteine [RHEA:42708]

Pathway: N(7)-methylguanine-tRNA biosynthesis (trna modification) in Nocardia alba.
